Pathway: beta-Lactam resistance - Acholeplasma brassicae
KEGG pathway abra01501
Organism: Acholeplasma brassicae (Prokaryotes > Bacteria > Mycoplasmatota > Acholeplasma)
Derived from the reference map by orthology, which does not show that the pathway is active here.
Class: Human Diseases > Drug resistance: antimicrobial

The beta-lactam antibiotics are the most widely used group of antibiotics, which exert their effect by interfering with the structural crosslinking of peptidoglycans in bacterial cell walls. Over the past decades, a rapid increase in the number of beta-lactam-resistant clinical isolates is observed. Bacterial resistance to beta-lactam antibiotics can be achieved by any of the following strategies: producing inactivating enzymes called beta-lactamases, altering the beta-lactam targets of penicillin-binding proteins (PBPs), reducing transport of beta-lactams into the periplasmic space via changes in porins, and using the mechanisms for exclusion of beta-lactams by way of efflux pumps. Resistance may result from intrinsic properties of organisms, through gene mutations, and through plasmid- and transposon-specified genes.

## Interactions and regulation (reference wiring, genes placed by orthology)
* beta-Lactam antibiotics indirectly activates BN85313970 [oppA] group (BN85313970 [oppA], BN85313960 [oppB], BN85313950 [oppC], BN85313940 [oppD], BN85313930 [oppF]).
* BN85313970 [oppA] group indirectly activates BN85314460 [nagZ]/BN85303960 [nagZ].

## Genes
* BN85314460: Glycosyl hydrolase [K01207; EC 3.2.1.52]
* BN85303960: Glycoside hydrolase, family 3 protein [K01207; EC 3.2.1.52]
* BN85313970: oligopeptide ABC transporter, periplasmatic component [K15580]
* BN85313960: Oligopeptide ABC transporter, permease [K15581]
* BN85313950: ABC-type transport system, permease [K15582]
* BN85313940: Oligopeptide ABC transporter, ATPase component [K15583]
* BN85313930: putative oligopeptide ABC transporter, ATP-binding protein [K10823]
